RTCA
Organism: Homo sapiens

Predicted complexes listed under this subunit:
- RTCA, ADAM7 [hu.MAP3]
- RTCA, IL22RA2 [hu.MAP3]